Lipid metabolism > lipid degradation > phospholipase activities > phospholipase A1 activities
Marchantia polymorpha, MapMan bin assignment (PLAZA 5.0)

Identifier: 5.7.2.1
Parent bin: Lipid metabolism > lipid degradation > phospholipase activities
Child terms with annotated genes: Lipid metabolism > lipid degradation > phospholipase activities > phospholipase A1 activities > phospholipase A1 (PC-PLA1) (5); Lipid metabolism > lipid degradation > phospholipase activities > phospholipase A1 activities > phospholipase A1 (PA-PLA1) (1); Lipid metabolism > lipid degradation > phospholipase activities > phospholipase A1 activities > phosphatidylglycerol lipase (PLIP1) (1)

Lipid metabolism > lipid degradation > phospholipase activities > phospholipase A1 activities > phospholipase A1 (PC-PLA1) (5):
Mapoly0011s0072, Mapoly0047s0068, Mapoly0081s0016, Mapoly0083s0027, Mapoly0191s0003

Lipid metabolism > lipid degradation > phospholipase activities > phospholipase A1 activities > phospholipase A1 (PA-PLA1) (1):
Mapoly0151s0040

Lipid metabolism > lipid degradation > phospholipase activities > phospholipase A1 activities > phosphatidylglycerol lipase (PLIP1) (1):
Mapoly0043s0139
